Phosphatidylglycerol biosynthesis in Ruminiclostridium hungatei

Class: Phospholipid metabolism. Proteins placed by automatic annotation (unreviewed entries).

Sub-pathway: phosphatidylglycerol from CDP-diacylglycerol
Step 1 of 2: CDP-diacylglycerol--glycerol-3-phosphate 1-phosphatidyltransferase (EC 2.7.8.5). Genes: pgsA_3 (CLHUN_29490, A0A1V4SH31), pgsA_2 (CLHUN_15300, A0A1V4SMR5)
  a CDP-1,2-diacyl-sn-glycerol + sn-glycerol 3-phosphate = a 1,2-diacyl-sn-glycero-3-phospho-(1'-sn-glycero-3'-phosphate) + CMP + H(+) [RHEA:12593]
